Pentose and glucuronate interconversions - Candidatus Fermentimicrarchaeum limneticum
KEGG pathway flt00040
Organism: Candidatus Fermentimicrarchaeum limneticum (Prokaryotes > Archaea > Microcaldota > Fermentimicrarchaeum)
Projected from a reference pathway through KEGG orthologs, so not all of it need apply to this organism.
Class: Metabolism > Carbohydrate metabolism

[Reactions]
* UDP-glucose <=> UDP-glucuronate. UDP-glucose + H2O + 2 NAD+ <=> UDP-glucuronate + 2 NADH + 2 H+ (R00286, EC 1.1.1.22). Catalysed by UDPglucose 6-dehydrogenase: Sv326_1279.
* D-Ribulose 5-phosphate <=> D-Xylulose 5-phosphate (R01529, EC 5.1.3.1). Catalysed by ribulose-phosphate 3-epimerase: Sv326_1043.
